Sucrose biosynthesis in Gossypium lobatum

Class: Glycan biosynthesis. Proteins placed by automatic annotation (unreviewed entries).

Sub-pathway: sucrose from D-fructose 6-phosphate and UDP-alpha-D-glucose
Step 1 of 2: sucrose-phosphate synthase (EC 2.4.1.14). Genes: Golob_014297 (A0A7J8LS38), Golob_005871 (A0A7J8MUV5), Golob_004205 (A0A7J8N0Y5)
  beta-D-fructose 6-phosphate + UDP-alpha-D-glucose = sucrose 6(F)-phosphate + UDP + H(+) [RHEA:22172]
Step 2 of 2: sucrose-phosphate phosphatase (EC 3.1.3.24). Genes: Golob_011373 (A0A7J8MPK8)
  sucrose 6(F)-phosphate + H2O = sucrose + phosphate [RHEA:19289]
